# Ribosome - Buttiauxella ferragutiae
KEGG pathway bft03010
Organism: Buttiauxella ferragutiae (Prokaryotes > Bacteria > Enterobacteria > Buttiauxella)
The steps and any description are KEGG's general ones. This genome's genes are matched to them by orthology.
Class: Genetic Information Processing > Translation

## Genes
MNO13_02035: 16S ribosomal RNA [K01977]
MNO13_05385: 16S ribosomal RNA [K01977]
MNO13_19630: 16S ribosomal RNA [K01977]
MNO13_21210: 16S ribosomal RNA [K01977]
MNO13_23025: 16S ribosomal RNA [K01977]
MNO13_23230: 16S ribosomal RNA [K01977]
MNO13_23665: 16S ribosomal RNA [K01977]
MNO13_24230: 16S ribosomal RNA [K01977]
MNO13_02045: 23S ribosomal RNA [K01980]
MNO13_05395: 23S ribosomal RNA [K01980]
MNO13_19615: 23S ribosomal RNA [K01980]
MNO13_21200: 23S ribosomal RNA [K01980]
MNO13_23010: 23S ribosomal RNA [K01980]
MNO13_23220: 23S ribosomal RNA [K01980]
MNO13_23650: 23S ribosomal RNA [K01980]
MNO13_24220: 23S ribosomal RNA [K01980]
rrf (MNO13_02050): 5S ribosomal RNA [K01985]
rrf (MNO13_02060): 5S ribosomal RNA [K01985]
rrf (MNO13_05400): 5S ribosomal RNA [K01985]
rrf (MNO13_19610): 5S ribosomal RNA [K01985]
rrf (MNO13_21195): 5S ribosomal RNA [K01985]
rrf (MNO13_23005): 5S ribosomal RNA [K01985]
rrf (MNO13_23215): 5S ribosomal RNA [K01985]
rrf (MNO13_23645): 5S ribosomal RNA [K01985]
rrf (MNO13_24215): 5S ribosomal RNA [K01985]
rpsA (MNO13_16680): 30S ribosomal protein S1 [K02945]
rpsB (MNO13_19795): 30S ribosomal protein S2 [K02967]
rpsC (MNO13_01855): 30S ribosomal protein S3 [K02982]
rpsD (MNO13_01945): 30S ribosomal protein S4 [K02986]
rpsE (MNO13_01910): 30S ribosomal protein S5 [K02988]
rpsF (MNO13_21995): 30S ribosomal protein S6 [K02990]
rpsG (MNO13_01795): 30S ribosomal protein S7 [K02992]
rpsH (MNO13_01895): 30S ribosomal protein S8 [K02994]
rpsI (MNO13_02270): 30S ribosomal protein S9 [K02996]
rpsJ (MNO13_01820): 30S ribosomal protein S10 [K02946]
rpsK (MNO13_01940): 30S ribosomal protein S11 [K02948]
rpsL (MNO13_01790): 30S ribosomal protein S12 [K02950]
rpsM (MNO13_01935): 30S ribosomal protein S13 [K02952]
rpsN (MNO13_01890): 30S ribosomal protein S14 [K02954]
rpsO (MNO13_02550): 30S ribosomal protein S15 [K02956]
rpsP (MNO13_05310): 30S ribosomal protein S16 [K02959]
rpsQ (MNO13_01870): 30S ribosomal protein S17 [K02961]
rpsR (MNO13_21985): 30S ribosomal protein S18 [K02963]
rpsS (MNO13_01845): 30S ribosomal protein S19 [K02965]
rpsT (MNO13_03270): 30S ribosomal protein S20 [K02968]
rpsU (MNO13_20815): 30S ribosomal protein S21 [K02970]
rplA (MNO13_23155): 50S ribosomal protein L1 [K02863]
rplB (MNO13_01840): 50S ribosomal protein L2 [K02886]
rplC (MNO13_01825): 50S ribosomal protein L3 [K02906]
rplD (MNO13_01830): 50S ribosomal protein L4 [K02926]
rplE (MNO13_01885): 50S ribosomal protein L5 [K02931]
rplF (MNO13_01900): 50S ribosomal protein L6 [K02933]
rplI (MNO13_21980): 50S ribosomal protein L9 [K02939]
rplJ (MNO13_23150): 50S ribosomal protein L10 [K02864]
rplK (MNO13_23160): 50S ribosomal protein L11 [K02867]
rplL (MNO13_23145): 50S ribosomal protein L7/L12 [K02935]
rplM (MNO13_02265): 50S ribosomal protein L13 [K02871]
rplN (MNO13_01875): 50S ribosomal protein L14 [K02874]
rplO (MNO13_01920): 50S ribosomal protein L15 [K02876]
rplP (MNO13_01860): 50S ribosomal protein L16 [K02878]
rplQ (MNO13_01955): 50S ribosomal protein L17 [K02879]
rplR (MNO13_01905): 50S ribosomal protein L18 [K02881]
rplS (MNO13_05325): 50S ribosomal protein L19 [K02884]
rplT (MNO13_14710): 50S ribosomal protein L20 [K02887]
rplU (MNO13_02445): 50S ribosomal protein L21 [K02888]
rplV (MNO13_01850): 50S ribosomal protein L22 [K02890]
rplW (MNO13_01835): 50S ribosomal protein L23 [K02892]
rplX (MNO13_01880): 50S ribosomal protein L24 [K02895]
rplY (MNO13_07285): 50S ribosomal protein L25 [K02897]
rpmA (MNO13_02450): 50S ribosomal protein L27 [K02899]
rpmB (MNO13_24035): 50S ribosomal protein L28 [K02902]
rpmC (MNO13_01865): 50S ribosomal protein L29 [K02904]
rpmD (MNO13_01915): 50S ribosomal protein L30 [K02907]
rpmE (MNO13_23770): 50S ribosomal protein L31 [K02909]
rpmF (MNO13_15570): 50S ribosomal protein L32 [K02911]
rpmG (MNO13_24030): 50S ribosomal protein L33 [K02913]
rpmH (MNO13_00180): 50S ribosomal protein L34 [K02914]
rpmI (MNO13_14715): 50S ribosomal protein L35 [K02916]
rpmJ (MNO13_01930): 50S ribosomal protein L36 [K02919]
ykgO (MNO13_18845): type [K02919]
